# Protein homeostasis > ubiquitin-proteasome system > N-degron pathways > Arg/N-degron pathway > N-terminal modification > Nt-glutamine amidase (NTAQ)

Organism: Asparagus officinalis
Source: MapMan bin assignment (PLAZA 5.0)

Genes assigned to this bin (1):
- evm.TU.AsparagusV1_07.1779.V1.1

Identifier: 19.2.1.2.1.3
Parent bin: Protein homeostasis > ubiquitin-proteasome system > N-degron pathways > Arg/N-degron pathway > N-terminal modification
